β-alanine biosynthesis II

Organism: Populus trichocarpa
Source: PoplarCyc Gramene table (computationally predicted pathway/genome database)

Reaction steps:
1. coenzyme A + propanoate + ATP => propanoyl-CoA + diphosphate + AMP (EC 6.2.1.17; PROPIONATE--COA-LIGASE-RXN)
   no enzyme is linked to this step in the database
2. propanoyl-CoA + an oxidized electron-transfer flavoprotein + H+ => acryloyl-CoA + a reduced electron-transfer flavoprotein (EC 1.3.8.1; PROPCOASYN-RXN)
   no enzyme is linked to this step in the database
3. acryloyl-CoA + H2O <=> 3-hydroxypropanoyl-CoA (EC 4.2.1.116; RXN-6383)
   no enzyme is linked to this step in the database
4. 3-hydroxypropanoyl-CoA + H2O => H+ + 3-hydroxypropanoate + coenzyme A (EC 3.1.2.4; RXN-6384)
   enzyme: 3-hydroxyisobutyryl-CoA hydrolase, encoded by GDPS-45619, GDPS-47943, GDPS-47676, GDPS-47459, GDPS-53034, GDPS-47235, GDPS-46939, GDPS-51934, GDPS-48673, GDPS-49538, GDPS-45671, GDPS-47295
5. 3-hydroxypropanoate + NAD+ => 3-oxopropanoate + NADH + H+ (EC 1.1.1.59; 3-HYDROXYPROPIONATE-DEHYDROGENASE-RXN)
   no enzyme is linked to this step in the database
6. 3-oxopropanoate + L-alanine => β-alanine + pyruvate (EC 2.6.1.18; 2.6.1.18-RXN)
   no enzyme is linked to this step in the database

Genes (12): GDPS-45619, GDPS-47943, GDPS-47676, GDPS-47459, GDPS-53034, GDPS-47235, GDPS-46939, GDPS-51934, GDPS-48673, GDPS-49538, GDPS-45671, GDPS-47295

Identifier: PWY-3941
Synonyms: β-alanine biosynthesis from proprionate
Pathway class: β Alanine Biosynthesis
Evidence in the reference record: curator inference

Summary (from the reference record of this pathway):
General information: The existence of a biosynthetic pathway from propionate leading to the formation of β-alanine has been shown to exist in bacteria and plants [PMID 13905315]. In several plants, the synthesis of β-alanine from propionate has been shown by radiotracer ([14C]-propionate) experiments [PMID 13905315]. The exact intermediate steps of the biosynthesis are uncertain and almost no enzyme information is available for this pathway at the time of this review.
